Riboflavin biosynthesis in Fluviispira multicolorata

Class: Cofactor biosynthesis. Proteins placed by automatic annotation (unreviewed entries).

Sub-pathway: riboflavin from 2-hydroxy-3-oxobutyl phosphate and 5-amino-6-(D-ribitylamino)uracil
Step 1 of 2: 6,7-dimethyl-8-ribityllumazine synthase (EC 2.5.1.78). Genes: ribH (GCL57_07545, A0A833JF84)
  (2S)-2-hydroxy-3-oxobutyl phosphate + 5-amino-6-(D-ribitylamino)uracil = 6,7-dimethyl-8-(1-D-ribityl)lumazine + phosphate + 2 H2O + H(+) [RHEA:26152]

Not placed at a step:
Other members. Genes: ribD (GCL57_09260, A0A833JBQ0), GCL57_10295 (A0A833JC01), GCL57_00990 (A0A833JFA8)
